Transferases: transferring sulfur-containing groups (EC 2.8) in the metabolic network rhea_HUMAN of Homo sapiens (Human)

- thiosulfate--thiol sulfurtransferase: thiosulfate + 2 glutathione <=> hydrogen sulfide + 2 H(+) + sulfite + glutathione disulfide [generic compartment 1]. Genes: TSTD1. EC 2.8.1.3
- adenosine 3',5'-bisphosphate + 17beta-estradiol 3-sulfate + H(+) <=> 3'-phosphoadenylyl sulfate + 17beta-estradiol [generic compartment 1]. Genes: SULT1A1 or SULT1C4 or SULT1E1. EC 2.8.2.4
- succinate--hydroxymethylglutarate CoA-transferase: (3S)-3-hydroxy-3-methylglutaryl-CoA + succinate <=> succinyl-CoA + 3-hydroxy-3-methylglutarate [generic compartment 1]. Genes: SUGCT. EC 2.8.3.13
- galactosylceramide sulfotransferase: adenosine 3',5'-bisphosphate + a 1-O-alkyl-2-acyl-3-(beta-D-3-sulfogalactosyl)-sn-glycerol <=> 3'-phosphoadenylyl sulfate + a 1-O-alkyl-2-acyl-3-O-(beta-D-galactosyl)-sn-glycerol [generic compartment 1]. Genes: GAL3ST1. EC 2.8.2.11
- thyroxine sulfotransferase: adenosine 3',5'-bisphosphate + H(+) + L-thyroxine sulfate <=> 3'-phosphoadenylyl sulfate + L-thyroxine [generic compartment 1]. Genes: SULT6B1. EC 2.8.2.n2
- aryl sulfotransferase: adenosine 3',5'-bisphosphate + 4-ethylphenyl sulfate + H(+) <=> 3'-phosphoadenylyl sulfate + 4-ethylphenol [generic compartment 1]. Genes: SULT1A1 or SULT1B1 or SULT1E1. EC 2.8.2.1
- thiosulfate sulfurtransferase: thiosulfate + hydrogen cyanide <=> thiocyanate + 2 H(+) + sulfite [generic compartment 1]. Genes: TST. EC 2.8.1.1
- aryl sulfotransferase: adenosine 3',5'-bisphosphate + an aryl sulfate <=> 3'-phosphoadenylyl sulfate + a phenol [generic compartment 1]. Genes: SULT1A1 or SULT1A2 or SULT1A3 or SULT1B1 or SULT1C2 or SULT1C4 or SULT1A4 or SULT1C3. EC 2.8.2.1
- [heparan sulfate]-glucosamine 3-sulfotransferase 1: alpha-D-glucosaminyl-[heparan sulfate](n) + 3'-phosphoadenylyl sulfate <=> 3-sulfo-alpha-D-glucosaminyl-[heparan sulfate](n) + adenosine 3',5'-bisphosphate [generic compartment 1]. Genes: HS3ST1 or HS3ST2 or HS3ST4 or HS3ST5 or HS3ST6 or HS3ST3A1 or HS3ST3B1. EC 2.8.2.23, 2.8.2.30, 2.8.2.29
- lipoyl synthase: 2 oxidized [2Fe-2S]-[ferredoxin] + [[Fe-S] cluster scaffold protein carrying a second [4Fe-4S](2+) cluster] + N(6)-octanoyl-L-lysyl-[protein] + 2 S-adenosyl-L-methionine <=> 2 reduced [2Fe-2S]-[ferredoxin] + N(6)-[(R)-dihydrolipoyl]-L-lysyl-[protein] + [[Fe-S] cluster scaffold protein] + 2 5'-deoxyadenosine + 2 hydrogen sulfide + 4 Fe(3+) + 2 L-methionine [generic compartment 1]. Genes: LIAS. EC 2.8.1.8
- protein-tyrosine sulfotransferase: L-tyrosyl-[protein] + 3'-phosphoadenylyl sulfate <=> O-sulfo-L-tyrosine-[protein] + adenosine 3',5'-bisphosphate [generic compartment 1]. Genes: TPST1 or TPST2. EC 2.8.2.20
- 3-mercaptopyruvate sulfurtransferase: [thioredoxin]-dithiol + 2-oxo-3-sulfanylpropanoate <=> [thioredoxin]-disulfide + hydrogen sulfide + pyruvate [generic compartment 1]. Genes: MPST. EC 2.8.1.2
- [heparan sulfate]-glucosamine N-sulfotransferase: N-sulfo-alpha-D-glucosaminyl-[heparan sulfate](n) + adenosine 3',5'-bisphosphate <=> alpha-D-glucosaminyl-[heparan sulfate](n) + 3'-phosphoadenylyl sulfate [generic compartment 1]. Genes: NDST1 or NDST2 or NDST3 or NDST4. EC 2.8.2.8
- alcohol sulfotransferase: adenosine 3',5'-bisphosphate + an alkyl sulfate <=> 3'-phosphoadenylyl sulfate + an alcohol [generic compartment 1]. Genes: SULT2A1 or SULT1C3 or SULT2B1. EC 2.8.2.2
- 3-oxoacid CoA-transferase: succinyl-CoA + a 3-oxo acid <=> succinate + a 3-oxoacyl-CoA [generic compartment 1]. Genes: OXCT1 or OXCT2. EC 2.8.3.5
- molybdopterin synthase: 2 [molybdopterin-synthase sulfur-carrier protein]-C-terminal Gly-Gly + molybdopterin <=> cyclic pyranopterin phosphate + 2 [molybdopterin-synthase sulfur-carrier protein]-C-terminal-Gly-aminoethanethioate + H2O [generic compartment 1]. Genes: MOCS2. EC 2.8.1.12
- tRNA-2-methylthio-N(6)-dimethylallyladenosine synthase: N(6)-dimethylallyladenosine(37) in tRNA + (sulfur carrier)-SH + AH2 + 2 S-adenosyl-L-methionine <=> 2-methylsulfanyl-N(6)-dimethylallyladenosine(37) in tRNA + (sulfur carrier)-H + S-adenosyl-L-homocysteine + 5'-deoxyadenosine + A + L-methionine [generic compartment 1]. Genes: CDK5RAP1. EC 2.8.4.3
- tRNA (N(6)-L-threonylcarbamoyladenosine(37)-C(2))-methylthiotransferase: N(6)-L-threonylcarbamoyladenosine(37) in tRNA + (sulfur carrier)-SH + AH2 + 2 S-adenosyl-L-methionine <=> 2-methylsulfanyl-N(6)-L-threonylcarbamoyladenosine(37) in tRNA + (sulfur carrier)-H + S-adenosyl-L-homocysteine + 5'-deoxyadenosine + A + L-methionine [generic compartment 1]. Genes: CDKAL1. EC 2.8.4.5
- galactosylceramide sulfotransferase: adenosine 3',5'-bisphosphate + beta-D-3-sulfogalactosyl-(1->4)-beta-D-glucosyl-(1<->1')-N-acylsphing-4-enine <=> 3'-phosphoadenylyl sulfate + a beta-D-Gal-(1->4)-beta-D-Glc-(1<->1)-Cer(d18:1(4E)) [generic compartment 1]. Genes: GAL3ST1. EC 2.8.2.11
- molybdenum cofactor sulfurtransferase: L-alanine + thio-Mo-molybdopterin + A + H2O <=> AH2 + Mo-molybdopterin + L-cysteine [generic compartment 1]. Genes: MOCOS. EC 2.8.1.9
- cysteine desulfurase: (sulfur carrier)-SH + L-alanine <=> (sulfur carrier)-H + L-cysteine [generic compartment 1]. Genes: NFS1. EC 2.8.1.7
- tRNA-5-taurinomethyluridine 2-sulfurtransferase: L-cysteinyl-[protein] + 5-taurinomethyl-2-thiouridine(34) in tRNA + diphosphate + AMP + A <=> S-sulfanyl-L-cysteinyl-[protein] + 5-taurinomethyluridine(34) in tRNA + AH2 + ATP [generic compartment 1]. Genes: TRMU. EC 2.8.1.14
- molybdopterin synthase sulfurtransferase: S-sulfanyl-L-cysteinyl-[cysteine desulfurase] + [molybdopterin-synthase sulfur-carrier protein]-C-terminal Gly-Gly-AMP + AH2 <=> L-cysteinyl-[cysteine desulfurase] + AMP + [molybdopterin-synthase sulfur-carrier protein]-C-terminal-Gly-aminoethanethioate + A [generic compartment 1]. Genes: MOCS3. EC 2.8.1.11
- alcohol sulfotransferase: adenosine 3',5'-bisphosphate + (24S)-hydroxycholesterol 3-sulfate + H(+) <=> 3'-phosphoadenylyl sulfate + (24S)-hydroxycholesterol [generic compartment 1]. Genes: SULT2A1 or SULT1E1 or SULT2B1. EC 2.8.2.2
- alcohol sulfotransferase: adenosine 3',5'-bisphosphate + (24S)-hydroxycholesterol 3,24-disulfate + H(+) <=> 3'-phosphoadenylyl sulfate + (24S)-hydroxycholesterol 24-sulfate [generic compartment 1]. Genes: SULT2A1. EC 2.8.2.2
- thiosulfate sulfurtransferase: thiosulfate + glutathione <=> H(+) + S-sulfanylglutathione + sulfite [generic compartment 1]. Genes: TSTD1. EC 2.8.1.1
- alcohol sulfotransferase: adenosine 3',5'-bisphosphate + H(+) + pregnenolone sulfate <=> 3'-phosphoadenylyl sulfate + pregnenolone [generic compartment 1]. Genes: SULT2A1 or SULT2B1. EC 2.8.2.2, 2.8.2.14
- alcohol sulfotransferase: adenosine 3',5'-bisphosphate + H(+) + dehydroepiandrosterone 3-sulfate <=> 3'-phosphoadenylyl sulfate + 3beta-hydroxyandrost-5-en-17-one [generic compartment 1]. Genes: SULT2A1 or SULT1E1 or SULT2B1. EC 2.8.2.2, 2.8.2.14, 2.8.2.4
- 3-oxoacid CoA-transferase: acetoacetyl-CoA + succinate <=> succinyl-CoA + acetoacetate [generic compartment 1]. Genes: OXCT1. EC 2.8.3.5
- aryl sulfotransferase: 3,3',5-triiodo-L-thyronine + 3'-phosphoadenylyl sulfate <=> adenosine 3',5'-bisphosphate + H(+) + 3,3',5-triiodo-L-thyronine sulfate [generic compartment 1]. Genes: SULT1B1. EC 2.8.2.1
- bile-salt sulfotransferase: adenosine 3',5'-bisphosphate + taurolithocholate 3-sulfate + H(+) <=> 3'-phosphoadenylyl sulfate + taurolithocholate [generic compartment 1]. Genes: SULT2A1. EC 2.8.2.14
- alcohol sulfotransferase: adenosine 3',5'-bisphosphate + H(+) + cholesterol sulfate <=> 3'-phosphoadenylyl sulfate + cholesterol [generic compartment 1]. Genes: SULT2B1. EC 2.8.2.2
- aryl sulfotransferase: adenosine 3',5'-bisphosphate + H(+) + dopamine 3-O-sulfate <=> 3'-phosphoadenylyl sulfate + dopamine [generic compartment 1]. Genes: SULT1B1. EC 2.8.2.1
- estrone sulfotransferase: adenosine 3',5'-bisphosphate + H(+) + estrone 3-sulfate <=> 3'-phosphoadenylyl sulfate + estrone [generic compartment 1]. Genes: SULT1E1. EC 2.8.2.4
- galactosylceramide sulfotransferase: adenosine 3',5'-bisphosphate + an N-acyl-1-beta-D-(3-O-sulfo)-galactosyl-sphing-4-enine <=> 3'-phosphoadenylyl sulfate + a beta-D-galactosyl-(1<->1')-N-acylsphing-4-enine [generic compartment 1]. Genes: GAL3ST1. EC 2.8.2.11
